Lipid A biosynthesis in Clostridium innocuum ATCC 14501

Genome GCF_012317185.1 (Erysipelotrichia); 1 of 9 orthologous groups present.

- LpxD, UDP-3-O-[3-hydroxymyristoyl] glucosamine N-acyltransferase (COG1044; EC 2.3.1.191): G4D54_RS20945 (WP_002606173.1, 208 aa)
  a UDP-3-O-[(3R)-3-hydroxyacyl]-alpha-D-glucosamine + a (3R)-hydroxyacyl-[ACP] = a UDP-2-N,3-O-bis[(3R)-3-hydroxyacyl]-alpha-D-glucosamine + holo-[ACP] + H(+)
Not found in this genome: LpxA (COG1043), LpxC (COG0774), LpxB (COG0763), LpxK (COG1663), KdsA (COG2877), KdsB (COG1212), KdtA (COG1519), LpxP (COG1560)
